Organism: Martinezella miluonensis. Proteins placed by automatic annotation (unreviewed entries).

Other members. Genes: lspA (GA0061102_1001196, A0A1C3TYH4)

Pathway: lipoprotein biosynthesis (signal peptide cleavage) (protein modification) in Martinezella miluonensis.
